Organism: Glycine max. PlantSEED functional roles with their genes and reactions; genes were assigned by protein similarity to curated Arabidopsis enzymes.

Pyruvate kinase (EC 2.7.1.40)
  genes: Glyma.01G200200.1, Glyma.16G173100.1, Glyma.20G164500.1, Glyma.13G061000.1, Glyma.10G227800.1, Glyma.09G126300.1, Glyma.03G189700.1, Glyma.13G149800.1, Glyma.10G065000.1, Glyma.10G201100.1, Glyma.20G189300.1, Glyma.19G190100.1, Glyma.20G136200.1, Glyma.20G211200.1, Glyma.10G255100.1, Glyma.10G178900.1, Glyma.07G224800.1, Glyma.20G024800.1, Glyma.02G071000.1, Glyma.16G152300.1, Glyma.05G000700.1, Glyma.19G000700.1
  ATP + Pyruvate <=> ADP + Phosphoenolpyruvate + H+
Enolase (EC 4.2.1.11)
  genes: Glyma.02G304200.1, Glyma.14G009600.1, Glyma.03G190500.1, Glyma.16G204600.1, Glyma.19G190900.1, Glyma.09G153900.1, Glyma.06G208200.1, Glyma.04G144300.1, Glyma.04G157000.1, Glyma.15G207600.1
  2-Phospho-D-glycerate <=> H2O + Phosphoenolpyruvate
Protein CP12, regulation of Calvin cycle via association/dissociation of PRK/CP12/GAPDH complex
  genes: Glyma.10G012900.1, Glyma.02G012500.1, Glyma.03G219400.1, Glyma.19G216300.1
  NADP + Phosphate + Glyceraldehyde3-phosphate <=> NADPH + H+ + 1,3-Bisphospho-D-glycerate
  ATP + D-Ribulose5-phosphate <=> ADP + H+ + D-Ribulose 1,5-bisphosphate
2,3-bisphosphoglycerate-dependent phosphoglycerate mutase (EC 5.4.2.11)
  genes: Glyma.13G087800.1, Glyma.14G170700.1, Glyma.06G105600.1, Glyma.08G138100.1, Glyma.05G180500.1, Glyma.08G144400.1, Glyma.04G104500.1
  2-Phospho-D-glycerate <=> 3-Phosphoglycerate
2,3-bisphosphoglycerate-independent phosphoglycerate mutase (EC 5.4.2.12)
  genes: Glyma.18G279400.1, Glyma.18G219100.1, Glyma.09G270500.1
  2-Phospho-D-glycerate <=> 3-Phosphoglycerate
Ribulose bisphosphate carboxylase large chain (EC 4.1.1.39)
  genes: Glyma.12G061600.1
  O2 + D-Ribulose 1,5-bisphosphate => 2 H+ + 3-Phosphoglycerate + 2-Phosphoglycolate
  H2O + CO2 + D-Ribulose 1,5-bisphosphate <=> 2 H+ + 2 3-Phosphoglycerate
Ribulose bisphosphate carboxylase small chain (EC 4.1.1.39)
  genes: Glyma.19G046900.1, Glyma.14G089500.1, Glyma.19G046800.1, Glyma.13G097100.1, Glyma.13G046200.1, Glyma.19G046600.1, Glyma.18G296900.1, Glyma.19G047000.1, Glyma.18G182300.1, Glyma.08G365300.1
  O2 + D-Ribulose 1,5-bisphosphate => 2 H+ + 3-Phosphoglycerate + 2-Phosphoglycolate
  H2O + CO2 + D-Ribulose 1,5-bisphosphate <=> 2 H+ + 2 3-Phosphoglycerate
Transketolase (EC 2.2.1.1)
  genes: Glyma.03G027500.1, Glyma.20G243500.1, Glyma.10G293500.1
  Glyceraldehyde3-phosphate + beta-D-Fructose 6-phosphate <=> D-Xylulose5-phosphate + D-Erythrose4-phosphate
  Glyceraldehyde3-phosphate + Sedoheptulose7-phosphate <=> ribose-5-phosphate + D-Xylulose5-phosphate
Ribose 5-phosphate isomerase A (EC 5.3.1.6)
  genes: Glyma.10G265400.1, Glyma.20G125200.1, Glyma.19G243800.1, Glyma.03G246300.1
  ribose-5-phosphate <=> D-Ribulose5-phosphate
Phosphoribulokinase (EC 2.7.1.19)
  genes: Glyma.01G010200.1, Glyma.09G210900.1
  ATP + D-Ribulose5-phosphate <=> ADP + H+ + D-Ribulose 1,5-bisphosphate
Transaldolase (EC 2.2.1.2)
  genes: Glyma.05G056400.1, Glyma.17G138600.1, Glyma.03G072600.1, Glyma.18G139200.1, Glyma.08G007300.1, Glyma.18G299100.1, Glyma.13G043400.1, Glyma.15G205300.1, Glyma.08G362900.1, Glyma.02G189100.1, Glyma.08G277700.1, Glyma.05G199800.1
  Glyceraldehyde3-phosphate + Sedoheptulose7-phosphate <=> D-Erythrose4-phosphate + beta-D-Fructose 6-phosphate
Ribulose-phosphate 3-epimerase (EC 5.1.3.1)
  genes: Glyma.19G088400.1, Glyma.16G059000.1, Glyma.17G101700.1, Glyma.05G025300.1
  D-Ribulose5-phosphate <=> D-Xylulose5-phosphate

PlantSEED subsystem: Rubisco shunt.
Class: Central Carbon
MetaCyc pathways covered: Rubisco shunt